Organism: Setaria italica
Source: MapMan bin assignment (PLAZA 5.0)

E3 ubiquitin ligase component LTN1 (1):
Seita.8G025600

Component RQC1 (1):
Seita.2G272300

Component RQC2 (1):
Seita.3G333500

MapMan bin: Protein biosynthesis > mRNA quality control > NGD No-Go Decay > Ribosome-associated Quality Control (RQC) complex
Identifier: 17.3.3.2
Parent bin: Protein biosynthesis > mRNA quality control > NGD No-Go Decay
Child terms with annotated genes: Protein biosynthesis > mRNA quality control > NGD No-Go Decay > Ribosome-associated Quality Control (RQC) complex > E3 ubiquitin ligase component LTN1 (1); Protein biosynthesis > mRNA quality control > NGD No-Go Decay > Ribosome-associated Quality Control (RQC) complex > component RQC1 (1); Protein biosynthesis > mRNA quality control > NGD No-Go Decay > Ribosome-associated Quality Control (RQC) complex > component RQC2 (1)
